A KEGG organism pathway
Organism: Virgibacillus sp. 6R (Prokaryotes > Bacteria > Bacilli > Virgibacillus)
Projected from a reference pathway through KEGG orthologs, so not all of it need apply to this organism.

Genes
- BKP57_01480: protein translocase subunit SecDF [K12257]
- BKP57_11285: preprotein translocase subunit SecE [K03073]
- BKP57_17975: preprotein translocase subunit SecG [K03075]
- BKP57_11460: preprotein translocase subunit SecY [K03076]
- BKP57_01505: preprotein translocase subunit YajC [K03210]
- BKP57_10480: OxaA precursor [K03217]
- BKP57_13020: OxaA precursor [K03217]
- BKP57_17540: preprotein translocase subunit SecA [K03070; EC 7.4.2.8]
- BKP57_19770: signal recognition particle-docking protein FtsY [K03110]
- BKP57_19780: signal recognition particle protein [K03106; EC 3.6.5.4]
- BKP57_14590: Sec-independent protein translocase TatA [K03116]
- BKP57_21020: Sec-independent protein translocase TatA [K03116]
- tatA (BKP57_21025): Sec-independent protein translocase TatA [K03116]
- BKP57_21015: twin arginine-targeting protein translocase TatC [K03118]

The pathway described above: Bacterial secretion system - Virgibacillus sp. 6R
KEGG pathway vig03070
Class: Environmental Information Processing > Membrane transport
